A KEGG organism pathway
Organism: Anolis sagrei ordinatus (Brown anole) (Eukaryotes > Animals > Reptiles > Squamata)
Projected from a reference pathway through KEGG orthologs, so not all of it need apply to this organism.

## Reactions
- Phenylpyruvate <=> L-Phenylalanine. L-Phenylalanine + 2-Oxoglutarate <=> Phenylpyruvate + L-Glutamate (R00694, EC 2.6.1.1, 2.6.1.5). Catalysed by tyrosine aminotransferase: TAT (132782978); aspartate aminotransferase, cytoplasmic: GOT1 (132770842), GOT1L1 (132782517); aspartate aminotransferase, mitochondrial: GOT2 (132782956).
- 3-(4-Hydroxyphenyl)pyruvate <=> L-Tyrosine. L-Tyrosine + 2-Oxoglutarate <=> 3-(4-Hydroxyphenyl)pyruvate + L-Glutamate (R00734, EC 2.6.1.1, 2.6.1.5). Catalysed by tyrosine aminotransferase: TAT; aspartate aminotransferase, cytoplasmic: GOT1, GOT1L1; aspartate aminotransferase, mitochondrial: GOT2.
- L-Phenylalanine => Phenylpyruvate. L-Phenylalanine + H2O + Oxygen <=> Phenylpyruvate + Ammonia + Hydrogen peroxide (R00689, EC 1.4.3.2). Catalysed by L-amino-acid oxidase: 132765102, 132765119, 132765120, 132765121, 132766725.
- L-Phenylalanine => L-Tyrosine. Tetrahydrobiopterin + L-Phenylalanine + Oxygen <=> Dihydrobiopterin + L-Tyrosine + H2O (R01795, EC 1.14.16.1). Catalysed by phenylalanine-4-hydroxylase: PAH (132775851).
- L-Tyrosine => 3-(4-Hydroxyphenyl)pyruvate. L-Tyrosine + H2O + Oxygen <=> 3-(4-Hydroxyphenyl)pyruvate + Ammonia + Hydrogen peroxide (R00729, EC 1.4.3.2). Catalysed by L-amino-acid oxidase: 132765102, 132765119, 132765120, 132765121, 132766725.

The pathway described above: Phenylalanine, tyrosine and tryptophan biosynthesis - Anolis sagrei ordinatus (Brown anole)
KEGG pathway asao00400
Class: Metabolism > Amino acid metabolism
